Pathway: beta-Lactam resistance - Neisseria canis
KEGG pathway nci01501
Organism: Neisseria canis (Prokaryotes > Bacteria > Betaproteobacteria > Neisseria)
Genes are placed on KEGG's reference pathway by orthology. The organism may not use every step.
Class: Human Diseases > Drug resistance: antimicrobial

[Interactions and regulation (reference wiring, genes placed by orthology)]
- porB_2 activates beta-Lactam antibiotics.
- beta-Lactam antibiotics inhibits mrcA, penA_2, penA_1 and the complex of acrB + acrA + natC group (natC, mtrE_1, mtrE_4, NCTC10296_01954 [tolC]).
- beta-Lactam antibiotics indirectly activates ampG.
- ampG indirectly activates nagZ.

[Genes]
- porB_2 (NCTC10296_01289): porin [K18133]
- ampG (NCTC10296_00216): AmpG protein [K08218]
- nagZ (NCTC10296_01230): beta-hexosaminidase [K01207; EC 3.2.1.52]
- rtcB (NCTC10296_02420): RNA-splicing ligase RtcB [K18148]
- acrA (NCTC10296_01866): antibiotic resistance efflux pump component [K03585]
- acrB (NCTC10296_01865): antibiotic resistance efflux pump component [K18138]
- mtrE_1 (NCTC10296_00218): outer membrane efflux protein [K18139]
- mtrE_4 (NCTC10296_01864): outer membrane efflux protein [K18139]
- natC (NCTC10296_00115): periplasmic type I secretion system protein [K12340]
- NCTC10296_01954: type I secretion outer membrane protein, TolC family [K12340]
- mrcA (NCTC10296_00097): protein PonA [K05366; EC 2.4.99.28, 3.4.16.4]
- penA_2 (NCTC10296_01542): penicillin-binding protein 2 [K05515; EC 3.4.16.4]
- penA_1 (NCTC10296_00552): penicillin-binding protein 2 [K03587; EC 3.4.16.4]
